Virion - Ebolavirus, Lyssavirus and Morbillivirus - Tachyglossus aculeatus (Australian echidna)
KEGG pathway tacu03265
Organism: Tachyglossus aculeatus (Australian echidna) (Eukaryotes > Animals > Mammals > Monotremata)
Genes are placed on KEGG's reference pathway by orthology. The organism may not use every step.
Only part of this genome's gene assignments is listed here.
Class: Genetic Information Processing > Information processing in viruses

Genes
* NGFR (119934836): tumor necrosis factor receptor superfamily member 16 [K02583]
* CHRNA1 (119932166): nicotinic acetylcholine receptor alpha-1 [K04803]
* NCAM1 (119934977): neural cell adhesion molecule [K06491]
* NCAM2 (119945066): neural cell adhesion molecule [K06491]
* SLAMF1 (119947252): signaling lymphocytic activation molecule family member 1 [K06536]
* 119919786: C-type lectin domain family 4 member L/M [K06563]
* NECTIN4 (119946948): poliovirus receptor-related 4 [K06593]
* ASGR1 (119947149): asialoglycoprotein receptor 1 [K10063]
